# RNA processing > pre-mRNA splicing > U2-type-intron-specific major spliceosome > U2 small nuclear ribonucleoprotein particle (snRNP) > pre-mRNA splicing factor (SF1)

Organism: Lonicera japonica
Source: MapMan bin assignment (PLAZA 5.0)

Genes assigned to this bin (2):
- Lj1P977T30
- Lj2P223T20

Identifier: 16.2.1.2.9
Parent bin: RNA processing > pre-mRNA splicing > U2-type-intron-specific major spliceosome > U2 small nuclear ribonucleoprotein particle (snRNP)
